Organism: Gluconacetobacter tumulicola. Proteins placed by automatic annotation (unreviewed entries).

Sub-pathway: pyridoxal 5'-phosphate from pyridoxine 5'-phosphate
Step 1 of 1: pyridoxal 5'-phosphate synthase (EC 1.4.3.5). Genes: pdxH (HLH29_16695, A0A7W4P7U9)
  pyridoxine 5'-phosphate + O2 = pyridoxal 5'-phosphate + H2O2 [RHEA:15149]
  pyridoxamine 5'-phosphate + O2 + H2O = pyridoxal 5'-phosphate + H2O2 + NH4(+) [RHEA:15817]

Pathway: pyridoxal 5'-phosphate salvage (cofactor metabolism) in Gluconacetobacter tumulicola.
